A KEGG organism pathway
Organism: Vibrio kanaloae (Prokaryotes > Bacteria > other Gammaproteobacteria > Vibrio)
The steps and any description are KEGG's general ones. This genome's genes are matched to them by orthology.

Reactions
di-trans,poly-cis-Undecaprenyl diphosphate => di-trans,poly-cis-Undecaprenyl phosphate. di-trans,poly-cis-Undecaprenyl diphosphate + H2O <=> di-trans,poly-cis-Undecaprenyl phosphate + Orthophosphate (R05627, EC 3.6.1.27). Catalysed by undecaprenyl-diphosphatase: BTD91_04305; undecaprenyl-diphosphatase: BTD91_04490.
UDP-N-acetyl-D-glucosamine + di-trans,poly-cis-Undecaprenyl phosphate => N-Acetyl-alpha-D-glucosaminyl-diphospho-ditrans,octacis-undecaprenol. UDP-N-acetyl-D-glucosamine + di-trans,poly-cis-Undecaprenyl phosphate <=> N-Acetyl-alpha-D-glucosaminyl-diphospho-ditrans,octacis-undecaprenol + UMP (R12859, EC 2.7.8.33). Catalysed by UDP-GlcNAc:undecaprenyl-phosphate/decaprenyl-phosphate GlcNAc-1-phosphate transferase: wecA (BTD91_05280).
UDP-N-acetyl-alpha-D-glucosamine => UDP-2-acetamido-4-dehydro-2,6-dideoxyglucose. UDP-N-acetyl-alpha-D-glucosamine <=> UDP-2-acetamido-4-dehydro-2,6-dideoxyglucose + H2O (R10266, EC 4.2.1.135). Catalysed by UDP-N-acetylglucosamine 4,6-dehydratase: BTD91_05415.

This pathway is Teichoic acid biosynthesis - Vibrio kanaloae.
KEGG pathway vka00552
Class: Metabolism > Glycan biosynthesis and metabolism

Teichoic acids (TAs) are a class of cell surface glycopolymers found in the cell wall of Gram-positive bacteria. They are anionic polymers consisting of glycerol phosphate (GroP) or ribitol phosphate (RboP) repeat units linked by phosphodiester bonds. There are two types of teichoic acids: wall teichoic acid (WTA), which is attached to peptidoglycan by a disaccharide linkage unit, and lipoteichoic acid (LTA), which is attached to the plasma membrane by the Glc-DAG anchor. The repat units of both WTA and LTA may further be modified by glycosyl residues and/or D-alanine esters, generating structural variations.
